EMBL GEMs Aureimonas jatrophae L7 484 KACC 16230 DSM 25025: Pentose phosphate pathway
Organism: Aureimonas jatrophae L7 484 KACC 16230 DSM 25025
13 reactions and 13 genes.
The model file names no subsystems; reactions are grouped by the subsystem or pathway that their identifiers have in BiGG, VMH, KEGG or MetaCyc, so a group may be only a fragment of its pathway.

reaction | equation | compartment | EC | gene rule | PMID
Sedoheptulose 1,7-bisphosphate D-glyceraldehyde-3-phosphate-lyase | Sedoheptulose 1,7-bisphosphate <=> Dihydroxyacetone phosphate + D-Erythrose 4-phosphate | cytosol | 4.1.2.13 | WP_090674556.1 | -
Transaldolase | Glyceraldehyde 3-phosphate + Sedoheptulose 7-phosphate <=> D-Erythrose 4-phosphate + D-Fructose 6-phosphate | cytosol | 2.2.1.2 | WP_090667281.1 | -
Transketolase | D-Erythrose 4-phosphate + D-Xylulose 5-phosphate <=> D-Fructose 6-phosphate + Glyceraldehyde 3-phosphate | cytosol | 2.2.1.1 | WP_090670028.1 | -
Transketolase | Alpha-D-Ribose 5-phosphate + D-Xylulose 5-phosphate <=> Glyceraldehyde 3-phosphate + Sedoheptulose 7-phosphate | cytosol | 2.2.1.1 | WP_090670028.1 | -
Glucose 6-phosphate dehydrogenase | D-Glucose 6-phosphate + NADP+ <=> 6-phospho-D-glucono-1,5-lactone + H+ + NADPH | cytosol | 1.1.1.49 | WP_090675839.1 | -
6-phosphogluconolactonase | 6-phospho-D-glucono-1,5-lactone + H2O => 6-Phospho-D-gluconate + H+ | cytosol | 3.1.1.31 | WP_090675842.1 | -
6-phosphogluconate dehydratase | 6-Phospho-D-gluconate => 2-Dehydro-3-deoxy-D-gluconate 6-phosphate + H2O | cytosol | 4.2.1.12 | WP_090675845.1 | -
2-dehydro-3-deoxy-phosphogluconate aldolase | 2-Dehydro-3-deoxy-D-gluconate 6-phosphate => Glyceraldehyde 3-phosphate + Pyruvate | cytosol | 4.1.2.55 | WP_090674177.1 | -
Phosphogluconate dehydrogenase | 6-Phospho-D-gluconate + NADP+ => CO2 + NADPH + D-Ribulose 5-phosphate | cytosol | 1.1.1.44 | WP_090668548.1 or WP_090670031.1 | -
Ribulose 5-phosphate 3-epimerase | D-Ribulose 5-phosphate <=> D-Xylulose 5-phosphate | cytosol | 5.1.3.1 | WP_090669326.1 | -
Ribose-5-phosphate isomerase | Alpha-D-Ribose 5-phosphate <=> D-Ribulose 5-phosphate | cytosol | 5.3.1.6 | WP_090671767.1 or WP_090674743.1 | -
Glucose 6 phosphate isomerase | D-Glucose 6-phosphate <=> Beta D glucose 6 phosphate | cytosol | 5.3.1.9 | WP_090669276.1 | -
Beta-D-Glucose-6-phosphate NADP+ 1-oxoreductase | NADP+ + Beta D glucose 6 phosphate => 6-phospho-D-glucono-1,5-lactone + H+ + NADPH | cytosol | 1.1.1.49 | WP_090675839.1 | -

Genes: WP_090674177.1, WP_090675845.1, WP_090674556.1, WP_090675839.1, WP_090669276.1, WP_090668548.1, WP_090670031.1, WP_090675842.1, WP_090669326.1, WP_090671767.1, WP_090674743.1, WP_090667281.1, WP_090670028.1